EMBL GEMs Corynebacterium resistens DSM 45100: Cofactor and Prosthetic Group Biosynthesis
Organism: Corynebacterium resistens DSM 45100
97 reactions and 82 genes.
The model file names no subsystems; reactions are grouped by the subsystem or pathway that their identifiers have in BiGG, VMH, KEGG or MetaCyc, so a group may be only a fragment of its pathway.

- 4-amino-4-deoxychorismate => 4-Aminobenzoate + H+ + Pyruvate in the cytosol. 4-aminobenzoate synthase (EC 4.1.3.38), encoded by WP_013887508.1 or WP_013888488.1.
- 4-Aminobenzoate + 6-hydroxymethyl-dihydropterin pyrophosphate => Dihydropteroate + Diphosphate in the cytosol. Dihydropteroate synthase (EC 2.5.1.15), encoded by WP_013887576.1.
- ATP + Dihydropteroate + L-Glutamate => ADP + 7,8-Dihydrofolate + H+ + Phosphate in the cytosol. Dihydrofolate synthase (EC 6.3.2.17), encoded by WP_042378877.1.
- 7,8-Dihydrofolate + H+ + NADPH <=> NADP+ + 5,6,7,8-Tetrahydrofolate in the cytosol. Dihydrofolate reductase (EC 1.5.1.3), encoded by WP_013887746.1.
- Glyceraldehyde 3-phosphate + H+ + Pyruvate => CO2 + 1-deoxy-D-xylulose 5-phosphate in the cytosol. 1-deoxy-D-xylulose 5-phosphate synthase (EC 2.2.1.7), encoded by WP_042379176.1.
- 1-deoxy-D-xylulose 5-phosphate + H+ + NADPH => 2-C-methyl-D-erythritol 4-phosphate + NADP+ in the cytosol. 1-deoxy-D-xylulose reductoisomerase (EC 1.1.1.267), encoded by WP_013888625.1.
- 2-C-methyl-D-erythritol 4-phosphate + CTP + H+ => 4-(cytidine 5'-diphospho)-2-C-methyl-D-erythritol + Diphosphate in the cytosol. 2-C-methyl-D-erythritol 4-phosphate cytidylyltransferase (EC 2.7.7.60), encoded by WP_013887606.1.
- 4-(cytidine 5'-diphospho)-2-C-methyl-D-erythritol + ATP => 2-phospho-4-(cytidine 5'-diphospho)-2-C-methyl-D-erythritol + ADP + H+ in the cytosol. 4-(cytidine 5'-diphospho)-2-C-methyl-D-erythritol kinase (EC 2.7.1.148), encoded by WP_042379477.1.
- 2-phospho-4-(cytidine 5'-diphospho)-2-C-methyl-D-erythritol => 2-C-methyl-D-erythritol 2,4-cyclodiphosphate + CMP in the cytosol. 2-C-methyl-D-erythritol 2,4-cyclodiphosphate synthase (EC 4.6.1.12), encoded by WP_013887607.1.
- 2-C-methyl-D-erythritol 2,4-cyclodiphosphate + NADH => 1-hydroxy-2-methyl-2-(E)-butenyl 4-diphosphate + H2O + NAD+ in the cytosol. 2C-methyl-D-erythritol 2,4 cyclodiphosphate dehydratase, encoded by WP_013888623.1.
- H+ + 1-hydroxy-2-methyl-2-(E)-butenyl 4-diphosphate + NADH => Dimethylallyl diphosphate + H2O + NAD+ in the cytosol. 1-hydroxy-2-methyl-2-(E)-butenyl 4-diphosphate reductase (dmpp) (EC 1.17.1.2), encoded by WP_013888288.1 or WP_084767537.1.
- Dimethylallyl diphosphate + Isopentenyl diphosphate => Geranyl diphosphate + Diphosphate in the cytosol. Dimethylallyltranstransferase (EC 2.5.1.1), encoded by WP_013888153.1.
- Geranyl diphosphate + Isopentenyl diphosphate => Farnesyl diphosphate + Diphosphate in the cytosol. Geranyltranstransferase (EC 2.5.1.10), encoded by WP_013888153.1 or WP_042379454.1.
- Farnesyl diphosphate + 5 Isopentenyl diphosphate => All-trans-Octaprenyl diphosphate + 5 Diphosphate in the cytosol. Octaprenyl pyrophosphate synthase (EC 2.5.1.90), encoded by WP_013888153.1.
- 1,4-Dihydroxy-2-naphthoate + All-trans-Octaprenyl diphosphate => 2-Demethylmenaquinone 8 + CO2 + H+ + Diphosphate in the cytosol. 1,4-dihydroxy-2-naphthoate octaprenyltransferase, encoded by WP_013889263.1.
- 2-Demethylmenaquinone 8 + S-Adenosyl-L-methionine => S-Adenosyl-L-homocysteine + H+ + Menaquinone 8 in the cytosol. S-adenosylmethione:2-demethylmenaquinone methyltransferase, encoded by WP_042379096.1.
- H+ + 1-hydroxy-2-methyl-2-(E)-butenyl 4-diphosphate + NADH => H2O + Isopentenyl diphosphate + NAD+ in the cytosol. 1-hydroxy-2-methyl-2-(E)-butenyl 4-diphosphate reductase (ipdp) (EC 1.17.1.2), encoded by WP_013888288.1 or WP_084767537.1.
- ATP + L-Cysteine + 1-deoxy-D-xylulose 5-phosphate + L-Tyrosine => 4-Methyl-5-(2-phosphoethyl)-thiazole + L-Alanine + AMP + CO2 + H+ + H2O + Diphosphate + 4-Hydroxy-benzyl alcohol in the cytosol. Thiazole phosphate synthesis, encoded by WP_013888320.1 or WP_042379080.1.
- 2-Methyl-4-amino-5-hydroxymethylpyrimidine diphosphate + 4-Methyl-5-(2-phosphoethyl)-thiazole + H+ => Diphosphate + Thiamin monophosphate in the cytosol. Thiamine-phosphate diphosphorylase (EC 2.5.1.3), encoded by WP_084767616.1.
- ATP + Thiamin monophosphate => ADP + Thiamine diphosphate in the cytosol. Thiamine-phosphate kinase (EC 2.7.4.16), encoded by WP_013888674.1.
- 2-Oxoglutarate + H+ + Thiamine diphosphate => CO2 + Succinate semialdehyde-thiamin diphosphate anion in the cytosol. 2-oxoglutarate decarboxylase (EC 4.1.1.71), encoded by WP_013889257.1.
- Isochorismate + Succinate semialdehyde-thiamin diphosphate anion => 2-Succinyl-6-hydroxy-2,4-cyclohexadiene-1-carboxylate + Pyruvate + Thiamine diphosphate in the cytosol. 2-succinyl-6-hydroxy-2,4-cyclohexadiene 1-carboxylate synthase, encoded by WP_013889257.1.
- 2-Succinyl-6-hydroxy-2,4-cyclohexadiene-1-carboxylate => H2O + O-Succinylbenzoate in the cytosol. O-succinylbenzoate-CoA synthase (EC 4.2.1.113), encoded by WP_013889258.1.
- ATP + CoA + O-Succinylbenzoate => AMP + Diphosphate + O-Succinylbenzoyl-CoA in the cytosol. O-succinylbenzoate-CoA ligase (EC 6.2.1.26), encoded by WP_013889262.1.
- O-Succinylbenzoyl-CoA => CoA + 1,4-Dihydroxy-2-naphthoate in the cytosol. Naphthoate synthase (EC 4.1.3.36), encoded by WP_042380817.1.
- 5-amino-1-(5-phospho-D-ribosyl)imidazole + H2O => 4-Amino-2-methyl-5-phosphomethylpyrimidine + 2 Formate + 4 H+ in the cytosol. 4-amino-2-methyl-5-phosphomethylpyrimidine synthetase, encoded by WP_042379081.1.
- 4-Amino-2-methyl-5-phosphomethylpyrimidine + ATP => 2-Methyl-4-amino-5-hydroxymethylpyrimidine diphosphate + ADP in the cytosol. Phosphomethylpyrimidine kinase (EC 2.7.4.7), encoded by WP_013887596.1.
- 5-amino-1-(5-phospho-D-ribosyl)imidazole + H2O + NAD+ => 4-Amino-2-methyl-5-phosphomethylpyrimidine + 2 Formate + 3 H+ + NADH in the cytosol. 4-amino-2-methyl-5-phosphomethylpyrimidine synthetase, encoded by WP_042379081.1.
- L-Aspartate + H+ => Beta-Alanine + CO2 in the cytosol. Aspartate 1-decarboxylase (EC 4.1.1.15), encoded by WP_042378679.1.
- Beta-Alanine + ATP + (R)-Pantoate => AMP + H+ + (R)-Pantothenate + Diphosphate in the cytosol. Pantothenate synthase (EC 6.3.2.1), encoded by WP_013887582.1.
- ATP + (R)-Pantothenate => D-4'-Phosphopantothenate + ADP + H+ in the cytosol. Pantothenate kinase (EC 2.7.1.33), encoded by WP_013888944.1.
- D-4'-Phosphopantothenate + CTP + L-Cysteine => N-((R)-4-Phosphopantothenoyl)-L-cysteine + CMP + H+ + Diphosphate in the cytosol. Phosphopantothenate-cysteine ligase (EC 6.3.2.5), encoded by WP_084767497.1.
- N-((R)-4-Phosphopantothenoyl)-L-cysteine + H+ => CO2 + Pantetheine 4'-phosphate in the cytosol. Phosphopantothenoylcysteine decarboxylase (EC 4.1.1.36), encoded by WP_084767497.1.
- ATP + H+ + Pantetheine 4'-phosphate => Dephospho-CoA + Diphosphate in the cytosol. Pantetheine-phosphate adenylyltransferase (EC 2.7.7.3), encoded by WP_013888668.1.
- ATP + Dephospho-CoA => ADP + CoA + H+ in the cytosol. Dephospho-CoA kinase (EC 2.7.1.24), encoded by WP_013888295.1.
- L-Aspartate + Ubiquinone-8 => H+ + Iminoaspartate + Ubiquinol-8 in the cytosol. L-aspartate oxidase, no gene assigned.
- Dihydroxyacetone phosphate + Iminoaspartate => 2 H2O + Phosphate + Quinolinate in the cytosol. Quinolinate synthase (EC 2.5.1.72), encoded by WP_013889413.1.
- 2 H+ + 5-Phospho-alpha-D-ribose 1-diphosphate + Quinolinate => CO2 + Nicotinate D-ribonucleotide + Diphosphate in the cytosol. Nicotinate-nucleotide diphosphorylase (carboxylating) (EC 2.4.2.19), encoded by WP_013889414.1.
- L-Cysteine + Dethiobiotin => L-Alanine + Biotin + 2 H+ in the cytosol. Biotin synthase (ala-L producing), encoded by WP_013888104.1.
- Dethiobiotin + 2 Sulfur <=> Biotin + Hydrogen sulfide in the cytosol. Biotin synthase (EC 2.8.1.6), encoded by WP_013888104.1.
- D-Ribulose 5-phosphate => 3,4-dihydroxy-2-butanone 4-phosphate + Formate + H+ in the cytosol. 3,4-Dihydroxy-2-butanone-4-phosphate synthase (EC 4.1.99.12), encoded by WP_013889337.1.
- 4-(1-D-Ribitylamino)-5-aminouracil + 3,4-dihydroxy-2-butanone 4-phosphate => 6,7-Dimethyl-8-(1-D-ribityl)lumazine + 2 H2O + Phosphate in the cytosol. Riboflavin synthase (EC 2.5.1.78), encoded by WP_042379140.1 and WP_042379142.1.
- 2 6,7-Dimethyl-8-(1-D-ribityl)lumazine => 4-(1-D-Ribitylamino)-5-aminouracil + Riboflavin in the cytosol. Riboflavin synthase (EC 2.5.1.9), encoded by WP_042379140.1 and WP_042379142.1.
- ATP + Riboflavin => ADP + FMN + H+ in the cytosol. Riboflavin kinase (EC 2.7.1.26), encoded by WP_013888405.1 or WP_042380505.1.
- ATP + FMN + H+ => FAD + Diphosphate in the cytosol. FMN adenylyltransferase (EC 2.7.7.2), encoded by WP_042380505.1.
- FMN + H+ + NADH => Reduced FMN + NAD+ in the cytosol. FMN reductase (EC 1.5.1.42), encoded by WP_013887745.1 or WP_013887758.1 or WP_013888112.1.
- FMN + H+ + NADPH => Reduced FMN + NADP+ in the cytosol. FMN reductase (EC 1.5.1.39), encoded by WP_013887745.1 or WP_013887758.1.
- Oxidized glutathione + H+ + NADPH <=> 2 Reduced glutathione + NADP+ in the cytosol. Glutathione oxidoreductase (EC 1.8.1.7), encoded by WP_013888612.1.
- GTP + H2O => 2-Amino-4-hydroxy-6-(erythro-1,2,3-trihydroxypropyl)dihydropteridine triphosphate + Formate + H+ in the cytosol. GTP cyclohydrolase I (EC 3.5.4.16), encoded by WP_084767430.1.
- 2-Amino-4-hydroxy-6-(erythro-1,2,3-trihydroxypropyl)dihydropteridine triphosphate + H2O => Dihydroneopterin monophosphate + H+ + Diphosphate in the cytosol. Dihydroneopterin triphosphate pyrophosphatase (EC 3.6.1.67), encoded by WP_013888342.1 or WP_013888870.1 or WP_013889044.1.
- Dihydroneopterin monophosphate + H2O => Dihydroneopterin + Phosphate in the cytosol. Dihydroneopterin monophosphate dephosphorylase (EC 3.6.1.-), encoded by WP_013888749.1 or WP_013888870.1 or WP_013889044.1.
- Dihydroneopterin <=> 6-hydroxymethyl dihydropterin + Glycolaldehyde in the cytosol. Dihydroneopterin aldolase reversible (EC 4.1.2.25), encoded by WP_013887577.1.
- 6-hydroxymethyl dihydropterin + ATP => 6-hydroxymethyl-dihydropterin pyrophosphate + AMP + H+ in the cytosol. 6-hydroxymethyl-dihydropterin pyrophosphokinase (EC 2.7.6.3), encoded by WP_013887578.1.
- GTP + 3 H2O => 2,5-Diamino-6-(ribosylamino)-4-(3H)-pyrimidinone 5'-phosphate + Formate + 2 H+ + Diphosphate in the cytosol. GTP cyclohydrolase II (25drapp) (EC 3.5.4.25), encoded by WP_013889337.1.
- 2,5-Diamino-6-(ribosylamino)-4-(3H)-pyrimidinone 5'-phosphate + H+ + H2O => 5-Amino-6-(5'-phosphoribosylamino)uracil + Ammonium in the cytosol. Diaminohydroxyphosphoribosylaminopryrimidine deaminase (25drapp) (EC 3.5.4.26), encoded by WP_042379145.1.
- 5-Amino-6-(5'-phosphoribosylamino)uracil + H+ + NADPH => 5-Amino-6-(5'-phosphoribitylamino)uracil + NADP+ in the cytosol. 5-amino-6-(5-phosphoribosylamino)uracil reductase (EC 1.1.1.193), no gene assigned.
- 5-Amino-6-(5'-phosphoribitylamino)uracil + H2O => 4-(1-D-Ribitylamino)-5-aminouracil + Phosphate in the cytosol. Pyrimidine phosphatase (EC 3.1.3.-), no gene assigned.
- ATP + GTP => AMP + Guanosine 3'-diphosphate 5'-triphosphate + H+ in the cytosol. GTP diphosphokinase (EC 2.7.6.5), encoded by WP_013888193.1 or WP_013888500.1.
- Guanosine 3'-diphosphate 5'-triphosphate + H2O => GTP + Diphosphate in the cytosol. Guanosine 3'-diphosphate 5'-triphosphate 3'-diphosphatase (EC 3.1.7.2), no gene assigned.
- 4-Amino-5-hydroxymethyl-2-methylpyrimidine + ATP => 4-Amino-2-methyl-5-phosphomethylpyrimidine + ADP + H+ in the cytosol. Hydroxymethylpyrimidine kinase (ATP) (EC 2.7.1.49), encoded by WP_013887596.1.
- Chorismate <=> Isochorismate in the cytosol. Isochorismate synthase (EC 5.4.4.2), encoded by WP_042379292.1.
- H2O + Isochorismate => 2,3-Dihydro-2,3-dihydroxybenzoate + Pyruvate in the cytosol. Isochorismatase (EC 3.3.2.1), no gene assigned.
- 2,3-Dihydro-2,3-dihydroxybenzoate + NAD+ <=> 2,3-Dihydroxybenzoate + H+ + NADH in the cytosol. 2,3-dihydro-2,3-dihydroxybenzoate dehydrogenase (EC 1.3.1.28), encoded by WP_013888723.1 or WP_013888953.1.
- 2,3-Dihydroxybenzoate + ATP + H+ => (2,3-Dihydroxybenzoyl)adenylate + Diphosphate in the cytosol. 2,3-dihydroxybenzoate adenylate synthase (EC 2.7.7.58), no gene assigned.
- 3 (2,3-Dihydroxybenzoyl)adenylate + 3 L-seryl-AMP => 6 AMP + Enterochelin + 6 H+ in the cytosol. Enterochelin synthase, no gene assigned.
- H+ + Octanoyl-ACP (n-C8:0ACP) => Acyl carrier protein + Octanoate (protein bound) in the cytosol. Lipoyl(octanoyl) transferase, encoded by WP_013888119.1.
- [4Fe-4S] iron-sulfur cluster + 2 S-Adenosyl-L-methionine + H+ + NAD+ + Octanoate (protein bound) => [2Fe-2S] iron-sulfur cluster + 2 5'-Deoxyadenosine + 2 Fe2+ + Lipoate (protein bound) + 2 L-Methionine + NADH in the cytosol. Lipoate synthase, encoded by WP_042380299.1.
- [2Fe-2S] iron-sulfur cluster + S-Adenosyl-L-methionine + Dethiobiotin => [2Fe-1S] desulfurated iron-sulfur cluster + Biotin + 5'-Deoxyadenosine + H+ + L-Methionine in the cytosol. Biotin synthase, no gene assigned.
- [2Fe-1S] desulfurated iron-sulfur cluster + IscS with bound sulfur + IscU scaffold protein => 4 H+ + IscS sulfur acceptor protein + IscU with bound [2Fe-2S] cluster in the cytosol. ISC [2Fe-2S] regeneration, encoded by WP_013888433.1 and WP_042380575.1.
- L-Cysteine + IscS sulfur acceptor protein => L-Alanine + IscS with bound sulfur in the cytosol. ISC Cysteine desulfuration, encoded by WP_042380575.1.
- FADH2 + 2 Fe2+ + 2 IscS with bound sulfur + IscU with bound [2Fe-2S] cluster => FAD + 6 H+ + 2 IscS sulfur acceptor protein + IscU with two bound [2Fe-2S] clusters in the cytosol. ISC [2Fe-2S] Synthesis II, encoded by WP_013888433.1 and WP_042380575.1.
- FADH2 + 2 H+ + IscU with two bound [2Fe-2S] clusters => FAD + IscU with bound [4Fe-4S] cluster in the cytosol. ISC [4Fe-4S] Reduction, encoded by WP_013888433.1 or (WP_013888433.1 and WP_042380575.1).
- 4 H+ + IscU with bound [4Fe-4S] cluster => [4Fe-4S] iron-sulfur cluster + IscU scaffold protein in the cytosol. ISC [4Fe-4S] Transfer, encoded by (WP_013888126.1 and WP_013888433.1) or (WP_013888433.1 and WP_042380575.1).
- 5'-Deoxyadenosine + H2O => 5'-deoxyribose + Adenine in the cytosol. 5'-deoxyadenosine nuclosidase, no gene assigned.
- Fe2+ + Protoporphyrin => 2 H+ + Protoheme in the cytosol. Ferrochelatase (EC 4.99.1.1), encoded by WP_042380910.1.
- Fe2+ + Sirohydrochlorin => 3 H+ + Siroheme in the cytosol. Sirohydrochlorin ferrochelatase (EC 4.99.1.4), encoded by WP_013888609.1.
- 3-Methyl-2-oxobutanoate + H2O + 5,10-Methylenetetrahydrofolate => 2-Dehydropantoate + 5,6,7,8-Tetrahydrofolate in the cytosol. 3-methyl-2-oxobutanoate hydroxymethyltransferase (EC 2.1.2.11), encoded by WP_013888096.1.
- 2-Dehydropantoate + H+ + NADPH => NADP+ + (R)-Pantoate in the cytosol. 2-dehydropantoate 2-reductase (EC 1.1.1.169), no gene assigned.
- H2O + NAD+ => AMP + 2 H+ + NMN in the cytosol. NAD diphosphatase (EC 3.6.1.9), encoded by WP_013888760.1.
- ATP + H+ + NMN => NAD+ + Diphosphate in the cytosol. Nicotinamide-nucleotide adenylyltransferase (EC 2.7.7.18), no gene assigned.
- ATP + NAD+ => ADP + H+ + NADP+ in the cytosol. NAD kinase (EC 2.7.1.23), encoded by WP_013888335.1.
- ATP + Deamino-NAD+ + Ammonium => AMP + H+ + NAD+ + Diphosphate in the cytosol. NAD synthase (nh3) (EC 6.3.1.5), encoded by WP_013887800.1.
- ATP + H2O + Nicotinate + 5-Phospho-alpha-D-ribose 1-diphosphate => ADP + Nicotinate D-ribonucleotide + Phosphate + Diphosphate in the cytosol. Nicotinic acid mononucleotide pyrophosphorylase (EC 6.3.4.21), encoded by WP_013887816.1.
- ATP + N Ribosylnicotinamide C11H15N2O5 => ADP + H+ + NMN in the cytosol. Ribosylnicotinamide kinase (EC 2.7.1.22), encoded by WP_013888010.1.
- ATP + H+ + L-Serine <=> Diphosphate + L-seryl-AMP in the cytosol. (L-seryl)adenylate synthase, encoded by WP_013887562.1.
- Coproporphyrinogen III + 2 H+ + O2 => 2 CO2 + 2 H2O + Protoporphyrinogen IX in the cytosol. Coproporphyrinogen oxidase (O2 required) (EC 1.3.3.3), encoded by WP_042378897.1.
- 1.5 O2 + Protoporphyrinogen IX => 3 H2O + Protoporphyrin in the cytosol. Protoporphyrinogen oxidase (aerobic) (EC 1.3.3.4), encoded by WP_013888790.1 or WP_042380474.1.
- L-Glutamate 1-semialdehyde <=> 5-Amino-4-oxopentanoate in the cytosol. Glutamate-1-semialdehyde aminotransferase (EC 5.4.3.8), encoded by WP_084767658.1.
- 2 5-Amino-4-oxopentanoate => H+ + 2 H2O + Porphobilinogen in the cytosol. Porphobilinogen synthase (EC 4.2.1.24), encoded by WP_013889283.1.
- H2O + 4 Porphobilinogen => Hydroxymethylbilane + 4 Ammonium in the cytosol. Hydroxymethylbilane synthase (EC 4.3.1.8), encoded by WP_013889285.1.
- Hydroxymethylbilane => H2O + Uroporphyrinogen III in the cytosol. Uroporphyrinogen-III synthase (EC 4.2.1.75), encoded by WP_042379657.1.
- 2 S-Adenosyl-L-methionine + Uroporphyrinogen III => 2 S-Adenosyl-L-homocysteine + Dihydrosirohydrochlorin + H+ in the cytosol. Uroporphyrinogen methyltransferase (EC 2.1.1.107), encoded by WP_013888609.1.
- Dihydrosirohydrochlorin + NAD+ => H+ + NADH + Sirohydrochlorin in the cytosol. Sirohydrochlorin dehydrogenase (NAD) (EC 1.3.1.76), encoded by WP_013888609.1.
- Dihydrosirohydrochlorin + NAD+ => H+ + NADH + Sirohydrochlorin 2 in the cytosol. SHCHD3, encoded by WP_013888609.1.
- 4 H+ + Uroporphyrinogen III => 4 CO2 + Coproporphyrinogen III in the cytosol. Uroporphyrinogen decarboxylase (uroporphyrinogen III) (EC 4.1.1.37), encoded by WP_013888534.1.
- L-Glutamyl-tRNA(Glu) + H+ + NADPH => L-Glutamate 1-semialdehyde + NADP+ + TRNA (Glu) in the cytosol. Glutamyl-tRNA reductase (EC 1.2.1.70), encoded by WP_042379659.1.
- ATP + L-Glutamate + TRNA (Glu) => AMP + L-Glutamyl-tRNA(Glu) + Diphosphate in the cytosol. Glutamyl-tRNA synthetase (EC 6.1.1.24), encoded by WP_084767662.1.